Glycerolipid metabolism - Crateriforma spongiae
KEGG pathway cspn00561
Organism: Crateriforma spongiae (Prokaryotes > Bacteria > Planctomycetota > Crateriforma)
Derived from the reference map by orthology, which does not show that the pathway is active here.
Only part of this genome's gene assignments is listed here.
Class: Metabolism > Lipid metabolism

[Reactions]
- Glycerol => sn-Glycerol 3-phosphate. ATP + Glycerol <=> ADP + sn-Glycerol 3-phosphate (R00847, EC 2.7.1.30). Catalysed by glycerol kinase: glpK (ACLV6H_12505).
